Butanoate metabolism in Anaerosporomusa subterranea RU4
Subsystem of EMBL GEMs Anaerosporomusa subterranea RU4, a genome-scale metabolic model of Anaerosporomusa subterranea RU4. It holds 5 reactions and 5 genes.
The model file names no subsystems; reactions are grouped by the subsystem or pathway that their identifiers have in BiGG, VMH, KEGG or MetaCyc, so a group may be only a fragment of its pathway.

- 4-Hydroxybutanoyl-CoA => H2O + Vinylacetyl-CoA in the cytosol. 4-hydroxybutanoyl-CoA dehydratase, encoded by WP_066245806.1.
- NAD+ + R R 2 3 Butanediol <=> H+ + NADH + R Acetoin in the cytosol. R R  butanediol dehydrogenase (EC 1.1.1.4), encoded by WP_066240784.1.
- ATP + Butyrate (n-C4:0) => ADP + Butanoyl phosphate in the cytosol. Butyrate kinase (EC 2.7.2.7), encoded by WP_066236583.1.
- Butanoyl-CoA + Phosphate <=> CoA + Butanoyl phosphate in the cytosol. Phosphate butyryltransferase (EC 2.3.1.19), encoded by WP_066236581.1.
- CO2 + H2O <=> H+ + Bicarbonate in the cytosol. HCO3 equilibration reaction (EC 4.2.1.1), encoded by WP_066244581.1 (can also be spontaneous).